A KEGG organism pathway
Organism: Vibrio campbellii ATCC BAA-1116 (Prokaryotes > Bacteria > other Gammaproteobacteria > Vibrio)
Derived from the reference map by orthology, which does not show that the pathway is active here.

[Reaction sequence 1 (genes listed for only part of it)]
1. GTP => Formamidopyrimidine nucleoside triphosphate. GTP + H2O <=> Formamidopyrimidine nucleoside triphosphate (R00428, EC 3.5.4.16). Catalysed by GTP cyclohydrolase IA: M892_20870.
2. Formamidopyrimidine nucleoside triphosphate => 2,5-Diaminopyrimidine nucleoside triphosphate. Formamidopyrimidine nucleoside triphosphate + H2O <=> 2,5-Diaminopyrimidine nucleoside triphosphate + Formate (R05046, EC 3.5.4.16). Catalysed by GTP cyclohydrolase IA: M892_20870.
3. 2,5-Diaminopyrimidine nucleoside triphosphate <=> 2,5-Diamino-6-(5'-triphosphoryl-3',4'-trihydroxy-2'-oxopentyl)-amino-4-oxopyrimidine (R05048, EC 3.5.4.16). Catalysed by GTP cyclohydrolase IA: M892_20870.
4. 2,5-Diamino-6-(5'-triphosphoryl-3',4'-trihydroxy-2'-oxopentyl)-amino-4-oxopyrimidine => 7,8-Dihydroneopterin 3'-triphosphate. 7,8-Dihydroneopterin 3'-triphosphate + H2O <=> 2,5-Diamino-6-(5'-triphosphoryl-3',4'-trihydroxy-2'-oxopentyl)-amino-4-oxopyrimidine (R04639, EC 3.5.4.16). Catalysed by GTP cyclohydrolase IA: M892_20870.
5. 7,8-Dihydroneopterin 3'-triphosphate => Dihydroneopterin phosphate. 7,8-Dihydroneopterin 3'-triphosphate + H2O <=> Dihydroneopterin phosphate + Diphosphate (R04638, EC 3.6.1.67). Catalysed by dihydroneopterin triphosphate diphosphatase: M892_23470.
6. Dihydroneopterin phosphate => 7,8-Dihydroneopterin. Reaction R04621. No gene is listed for this step.
Alternative to steps 5-6: 7,8-Dihydroneopterin 3'-triphosphate => 7,8-Dihydroneopterin. 7,8-Dihydroneopterin 3'-triphosphate + 3 H2O <=> 7,8-Dihydroneopterin + 3 Orthophosphate (R04620, EC 3.1.3.1). Catalysed by alkaline phosphatase: M892_15745; alkaline phosphatase D: M892_03085.
7. 7,8-Dihydroneopterin => 6-(Hydroxymethyl)-7,8-dihydropterin. 7,8-Dihydroneopterin <=> Glycolaldehyde + 6-(Hydroxymethyl)-7,8-dihydropterin (R03504, EC 4.1.2.25). Catalysed by 7,8-dihydroneopterin aldolase/epimerase/oxygenase: folB (M892_08605).
8. 6-(Hydroxymethyl)-7,8-dihydropterin => 6-Hydroxymethyl-7,8-dihydropterin diphosphate. ATP + 6-(Hydroxymethyl)-7,8-dihydropterin <=> AMP + 6-Hydroxymethyl-7,8-dihydropterin diphosphate (R03503, EC 2.7.6.3). Catalysed by 2-amino-4-hydroxy-6-hydroxymethyldihydropteridine diphosphokinase: M892_08600, M892_13845.
9. From the product of step 7: 6-(Hydroxymethyl)-7,8-dihydropterin => Dihydropteroate. 6-(Hydroxymethyl)-7,8-dihydropterin + 4-Aminobenzoate <=> Dihydropteroate + H2O (R03066, EC 2.5.1.15). Catalysed by dihydropteroate synthase: folP (M892_14070).
10. From the product of step 8: 6-Hydroxymethyl-7,8-dihydropterin diphosphate => Dihydropteroate. 6-Hydroxymethyl-7,8-dihydropterin diphosphate + 4-Aminobenzoate <=> Diphosphate + Dihydropteroate (R03067, EC 2.5.1.15). Catalysed by dihydropteroate synthase: folP.
11. Dihydropteroate => Dihydrofolate. ATP + Dihydropteroate + L-Glutamate <=> ADP + Orthophosphate + Dihydrofolate (R02237, EC 6.3.2.12, 6.3.2.17). Catalysed by dihydrofolate synthase / folylpolyglutamate synthase: M892_15560.
12. Dihydrofolate <=> Tetrahydrofolate. Tetrahydrofolate + NAD+ <=> Dihydrofolate + NADH + H+ (R00936, EC 1.5.1.3). Catalysed by dihydrofolate reductase: M892_08845. Alternatively: Tetrahydrofolate + NADP+ <=> Dihydrofolate + NADPH + H+ (R00939, EC 1.5.1.3). Catalysed by dihydrofolate reductase: M892_08845.

[Reaction sequence 2]
1. GTP => Formamidopyrimidine nucleoside triphosphate. Reaction R00428 (M892_20870), as in step 1 of reaction sequence 1.
2. Formamidopyrimidine nucleoside triphosphate => 2,5-Diaminopyrimidine nucleoside triphosphate. Reaction R05046 (M892_20870), as in step 2 of reaction sequence 1.
3. 2,5-Diaminopyrimidine nucleoside triphosphate => 2,5-Diamino-6-(5'-triphosphoryl-3',4'-trihydroxy-2'-oxopentyl)-amino-4-oxopyrimidine. Reaction R05048 (M892_20870), as in step 3 of reaction sequence 1.
4. 2,5-Diamino-6-(5'-triphosphoryl-3',4'-trihydroxy-2'-oxopentyl)-amino-4-oxopyrimidine => 7,8-Dihydroneopterin 3'-triphosphate. Reaction R04639 (M892_20870), as in step 4 of reaction sequence 1.
5. 7,8-Dihydroneopterin 3'-triphosphate => 6-Carboxy-5,6,7,8-tetrahydropterin. 7,8-Dihydroneopterin 3'-triphosphate + H2O <=> 6-Carboxy-5,6,7,8-tetrahydropterin + Acetaldehyde + Triphosphate (R09959, EC 4.1.2.50). Catalysed by 6-pyruvoyltetrahydropterin/6-carboxytetrahydropterin synthase: M892_03695.
6. 6-Carboxy-5,6,7,8-tetrahydropterin => 7-Carboxy-7-carbaguanine. 6-Carboxy-5,6,7,8-tetrahydropterin <=> 7-Carboxy-7-carbaguanine + Ammonia (R10002, EC 4.3.99.3). Catalysed by 7-carboxy-7-deazaguanine synthase: M892_01490.
7. 7-Carboxy-7-carbaguanine => 7-Cyano-7-carbaguanine. 2 ATP + Ammonia + 7-Carboxy-7-carbaguanine <=> 2 AMP + 2 Diphosphate + 7-Cyano-7-carbaguanine (R09978, EC 6.3.4.20). Catalysed by 7-cyano-7-deazaguanine synthase: M892_01495.
8. 7-Cyano-7-carbaguanine => 7-Aminomethyl-7-carbaguanine. 7-Aminomethyl-7-carbaguanine + 2 NADP+ <=> 7-Cyano-7-carbaguanine + 2 NADPH + 2 H+ (R07605, EC 1.7.1.13). Catalysed by 7-cyano-7-deazaguanine reductase: queF (M892_06995).

[Reaction sequence 3]
1. GTP => (8S)-3',8-Cyclo-7,8-dihydroguanosine 5'-triphosphate. GTP + S-Adenosyl-L-methionine + Reduced acceptor <=> (8S)-3',8-Cyclo-7,8-dihydroguanosine 5'-triphosphate + 5'-Deoxyadenosine + L-Methionine + Acceptor (R09394, EC 4.1.99.22). Catalysed by GTP 3',8-cyclase: M892_16205.
2. (8S)-3',8-Cyclo-7,8-dihydroguanosine 5'-triphosphate => Precursor Z. (8S)-3',8-Cyclo-7,8-dihydroguanosine 5'-triphosphate + H2O <=> Precursor Z + Diphosphate (R11372, EC 4.6.1.17). Catalysed by cyclic pyranopterin monophosphate synthase: moaC (M892_16215).
3. Precursor Z => Molybdopterin. Precursor Z + 2 Thiocarboxy-[sulfur-carrier protein] <=> Molybdopterin + 2 Sulfur-carrier protein (R09395, EC 2.8.1.12). Catalysed by molybdopterin synthase catalytic subunit: moaE (M892_16225).
4. Molybdopterin => Adenylated molybdopterin. ATP + Molybdopterin <=> Diphosphate + Adenylated molybdopterin (R09726, EC 2.7.7.75). Catalysed by molybdopterin adenylyltransferase: M892_16210.
5. Adenylated molybdopterin => Molybdoenzyme molybdenum cofactor. Adenylated molybdopterin + Molybdate <=> Molybdoenzyme molybdenum cofactor + AMP + H2O (R09735, EC 2.10.1.1). Catalysed by molybdopterin molybdotransferase: M892_02060, M892_20865.

[Further reactions]
GTP => 2,5-Diamino-6-(5-phospho-D-ribosylamino)pyrimidin-4(3H)-one. GTP + 4 H2O <=> Formate + 2,5-Diamino-6-(5-phospho-D-ribosylamino)pyrimidin-4(3H)-one + 2 Orthophosphate (R00425, EC 3.5.4.25). Catalysed by GTP cyclohydrolase II: M892_17280, M892_27745; 3,4-dihydroxy 2-butanone 4-phosphate synthase / GTP cyclohydrolase II: M892_07105.
7,8-Dihydroneopterin 3'-triphosphate => 6-Pyruvoyltetrahydropterin. 7,8-Dihydroneopterin 3'-triphosphate <=> 6-Pyruvoyltetrahydropterin + Triphosphate (R04286, EC 4.2.3.12). Catalysed by 6-pyruvoyltetrahydropterin/6-carboxytetrahydropterin synthase: M892_03695.
7,8-Dihydroneopterin => 7,8-Dihydroxanthopterin. 7,8-Dihydroneopterin + Oxygen <=> 7,8-Dihydroxanthopterin + Formate + Glycolaldehyde (R11037, EC 1.13.11.81). Catalysed by 7,8-dihydroneopterin aldolase/epimerase/oxygenase: folB.
7,8-Dihydroneopterin <=> 7,8-Dihydromonapterin (R11073, EC 5.1.99.8). Catalysed by 7,8-dihydroneopterin aldolase/epimerase/oxygenase: folB.
Dihydrofolate <=> Folate. Dihydrofolate + NAD+ <=> Folate + NADH + H+ (R02235, EC 1.5.1.3). Catalysed by dihydrofolate reductase: M892_08845.
Folate => Tetrahydrofolate. Tetrahydrofolate + 2 NAD+ <=> Folate + 2 NADH + 2 H+ (R00937, EC 1.5.1.3). Catalysed by dihydrofolate reductase: M892_08845.
Tetrahydrofolate <=> THF-L-glutamate. ATP + Tetrahydrofolate + L-Glutamate <=> ADP + Orthophosphate + THF-L-glutamate (R00942, EC 6.3.2.17). Catalysed by dihydrofolate synthase / folylpolyglutamate synthase: M892_15560.
Folate => Tetrahydrofolate. Tetrahydrofolate + 2 NADP+ <=> Folate + 2 NADPH + 2 H+ (R00940, EC 1.5.1.3). Catalysed by dihydrofolate reductase: M892_08845.
Dihydrofolate <=> Folate. Dihydrofolate + NADP+ <=> Folate + NADPH + H+ (R02236, EC 1.5.1.3). Catalysed by dihydrofolate reductase: M892_08845.
Tetrahydrobiopterin => 4a-Hydroxytetrahydrobiopterin. L-Phenylalanine + Tetrahydrobiopterin + Oxygen <=> L-Tyrosine + 4a-Hydroxytetrahydrobiopterin (R07211, EC 1.14.16.1). Catalysed by phenylalanine-4-hydroxylase: phhA (M892_24285).
4a-Hydroxytetrahydrobiopterin => Dihydrobiopterin. 4a-Hydroxytetrahydrobiopterin <=> Dihydrobiopterin + H2O (R04734, EC 4.2.1.96). Catalysed by 4a-hydroxytetrahydrobiopterin dehydratase: M892_24280.
7,8-Dihydrobiopterin => Tetrahydrobiopterin. Tetrahydrobiopterin + NADP+ <=> 7,8-Dihydrobiopterin + NADPH + H+ (R11765, EC 1.5.1.3). Catalysed by dihydrofolate reductase: M892_08845.
Molybdoenzyme molybdenum cofactor => Guanylyl molybdenum cofactor. Molybdoenzyme molybdenum cofactor + GTP <=> Guanylyl molybdenum cofactor + Diphosphate (R11581, EC 2.7.7.77). Catalysed by molybdenum cofactor guanylyltransferase: M892_02055.
Chorismate => 4-Amino-4-deoxychorismate. Chorismate + L-Glutamine <=> 4-Amino-4-deoxychorismate + L-Glutamate (R01716, EC 2.6.1.85). Catalysed by para-aminobenzoate synthetase component II: M892_12210; para-aminobenzoate synthetase component I: pabB (M892_03645).
4-Amino-4-deoxychorismate => 4-Aminobenzoate. 4-Amino-4-deoxychorismate <=> 4-Aminobenzoate + Pyruvate (R05553, EC 4.1.3.38). Catalysed by 4-amino-4-deoxychorismate lyase: M892_16435.
THF-polyglutamate <=> THF-polyglutamate. ATP + THF-polyglutamate(n) + L-Glutamate <=> ADP + Orthophosphate + THF-polyglutamate(n+1) (R04241, EC 6.3.2.17). Catalysed by dihydrofolate synthase / folylpolyglutamate synthase: M892_15560.

[Other genes on the map]
[EC:3.1.3.1]

[Compounds on the reference map, across all species]
GTP; Tetrahydrofolate; 5-Phospho-alpha-D-ribose 1-diphosphate; 4-Hydroxybenzoate; Chorismate; Glycolaldehyde; Dihydrobiopterin; Tetrahydrobiopterin; Dihydrofolate; Folate; 4-Aminobenzoate; Sepiapterin; Dihydropteroate; 5,6,7,8-Tetrahydromethanopterin; 6-(Hydroxymethyl)-7,8-dihydropterin; 2,5-Diamino-6-(5-phospho-D-ribosylamino)pyrimidin-4(3H)-one; Pyrimidodiazepine; 7,8-Dihydrobiopterin; THF-polyglutamate; 6-Pyruvoyltetrahydropterin; 6-Lactoyl-5,6,7,8-tetrahydropterin; 6-Hydroxymethyl-7,8-dihydropterin diphosphate; 7,8-Dihydroneopterin; 7,8-Dihydroneopterin 3'-triphosphate; Formamidopyrimidine nucleoside triphosphate; 2,5-Diaminopyrimidine nucleoside triphosphate; Molybdopterin; Dihydroneopterin phosphate; Neopterin; 7,8-Dihydromethanopterin; 2,5-Diamino-6-(5'-triphosphoryl-3',4'-trihydroxy-2'-oxopentyl)-amino-4-oxopyrimidine; Biopterin; THF-L-glutamate; 4-Amino-4-deoxychorismate; 4a-Hydroxytetrahydrobiopterin; 7-Cyano-7-carbaguanine; 7-Aminomethyl-7-carbaguanine; Molybdoenzyme molybdenum cofactor; Precursor Z; Tetrahydrosarcinapterin; Adenylated molybdopterin; Guanylyl molybdenum cofactor; 6-Carboxy-5,6,7,8-tetrahydropterin; 7-Carboxy-7-carbaguanine; L-threo-Tetrahydrobiopterin; 4-(beta-D-Ribofuranosyl)aniline 5'-phosphate; N-[(7,8-Dihydropterin-6-yl)methyl]-4-(beta-D-ribofuranosyl)aniline 5'-phosphate; 7,8-Dihydroneopterin 2'-phosphate; 7,8-Dihydroneopterin 2',3'-cyclic phosphate; 5,6,7,8-Tetrahydromonapterin; 7,8-Dihydromonapterin; 7,8-Dihydroxanthopterin; 7,8-Dihydromonapterin 3'-triphosphate; 4-(beta-D-Ribofuranosyl)phenol 5'-phosphate; (8S)-3',8-Cyclo-7,8-dihydroguanosine 5'-triphosphate; Cytidylyl molybdenum cofactor; Thio-molybdenum cofactor; 6-(1'-Hydroxy-2'-oxopropyl)-tetrahydropterin

This pathway is Folate biosynthesis - Vibrio campbellii ATCC BAA-1116.
KEGG pathway vca00790
Class: Metabolism > Metabolism of cofactors and vitamins

[Modules complete in this genome]
Tetrahydrofolate biosynthesis, GTP => THF (M00126)
Molybdenum cofactor biosynthesis, GTP => molybdenum cofactor (M00880)
PreQ1 biosynthesis, GTP => 7-Aminomethyl-7-deazaguanine (M00988)

[Related pathways]
Purine metabolism; Benzoate degradation; Phenylalanine, tyrosine and tryptophan biosynthesis; One carbon pool by folate; Methane metabolism
